MapMan bin: Cell cycle organisation > cell cycle control
Species: Calamus simplicifolius
Database: MapMan bin assignment (PLAZA 5.0)
Identifier: 13.1
Parent bin: Cell cycle organisation
Child terms with annotated genes: Cell cycle organisation > cell cycle control > cyclin-dependent regulation (97); Cell cycle organisation > cell cycle control > regulation (40)

Cell cycle organisation > cell cycle control > cyclin-dependent regulation (97):
CALSI_Maker00000211, CALSI_Maker00000705, CALSI_Maker00001990, CALSI_Maker00003217, CALSI_Maker00005077, CALSI_Maker00005123, CALSI_Maker00008188, CALSI_Maker00008448, CALSI_Maker00008953, CALSI_Maker00009871, CALSI_Maker00010335, CALSI_Maker00010453, CALSI_Maker00010589, CALSI_Maker00010643, CALSI_Maker00012046, CALSI_Maker00012143, CALSI_Maker00012235, CALSI_Maker00012570, CALSI_Maker00012965, CALSI_Maker00013100, CALSI_Maker00013222, CALSI_Maker00013265, CALSI_Maker00013815, CALSI_Maker00013938, CALSI_Maker00014089,
CALSI_Maker00016643, CALSI_Maker00016661, CALSI_Maker00016954, CALSI_Maker00017163, CALSI_Maker00017281, CALSI_Maker00017752, CALSI_Maker00018947, CALSI_Maker00019642, CALSI_Maker00020061, CALSI_Maker00020067, CALSI_Maker00020089, CALSI_Maker00021000, CALSI_Maker00021732, CALSI_Maker00022397, CALSI_Maker00023280, CALSI_Maker00023302, CALSI_Maker00024557, CALSI_Maker00025244, CALSI_Maker00025299, CALSI_Maker00025336, CALSI_Maker00025594, CALSI_Maker00026451, CALSI_Maker00026518, CALSI_Maker00026623, CALSI_Maker00026659,
CALSI_Maker00026686, CALSI_Maker00026931, CALSI_Maker00026936, CALSI_Maker00026994, CALSI_Maker00028713, CALSI_Maker00028759, CALSI_Maker00028783, CALSI_Maker00029009, CALSI_Maker00029689, CALSI_Maker00030605, CALSI_Maker00030732, CALSI_Maker00031107, CALSI_Maker00031831, CALSI_Maker00032607, CALSI_Maker00034091, CALSI_Maker00035372, CALSI_Maker00035983, CALSI_Maker00036804, CALSI_Maker00037446, CALSI_Maker00037534, CALSI_Maker00037557, CALSI_Maker00038229, CALSI_Maker00038909, CALSI_Maker00039115, CALSI_Maker00041258,
CALSI_Maker00041648, CALSI_Maker00041750, CALSI_Maker00041921, CALSI_Maker00043338, CALSI_Maker00044620, CALSI_Maker00044678, CALSI_Maker00045114, CALSI_Maker00045322, CALSI_Maker00045336, CALSI_Maker00045462, CALSI_Maker00045575, CALSI_Maker00045940, CALSI_Maker00045949, CALSI_Maker00046442, CALSI_Maker00047880, CALSI_Maker00048216, CALSI_Maker00049642, CALSI_Maker00049850, CALSI_Maker00049996, CALSI_Maker00050113, CALSI_Maker00050480, CALSI_Maker00050637

Cell cycle organisation > cell cycle control > regulation (40):
CALSI_Maker00000414, CALSI_Maker00007328, CALSI_Maker00007335, CALSI_Maker00008621, CALSI_Maker00010987, CALSI_Maker00011283, CALSI_Maker00011291, CALSI_Maker00013845, CALSI_Maker00014938, CALSI_Maker00017228, CALSI_Maker00017437, CALSI_Maker00019225, CALSI_Maker00022342, CALSI_Maker00022408, CALSI_Maker00022409, CALSI_Maker00023216, CALSI_Maker00025637, CALSI_Maker00028575, CALSI_Maker00030071, CALSI_Maker00034541, CALSI_Maker00034643, CALSI_Maker00034951, CALSI_Maker00035138, CALSI_Maker00035736, CALSI_Maker00037678,
CALSI_Maker00038088, CALSI_Maker00039446, CALSI_Maker00040402, CALSI_Maker00041997, CALSI_Maker00042390, CALSI_Maker00043335, CALSI_Maker00044105, CALSI_Maker00045144, CALSI_Maker00045424, CALSI_Maker00046986, CALSI_Maker00048559, CALSI_Maker00048971, CALSI_Maker00049074, CALSI_Maker00049139, CALSI_Maker00051020
